Biosynthesis of secondary metabolites in Saccharomyces eubayanus (part 3 of 6)
Subsystem of ecModel_batch_curated (Yeast-Species-GEMs, ec_Saccharomyces_eubayanus_GEM), a genome-scale metabolic model of Saccharomyces eubayanus. It holds 846 reactions and 267 genes.

- 4.6296e-06 prot_A0A0L8RDD6 [cytoplasm] + 4.6296e-06 prot_A0A0L8RE24 [cytoplasm] + 4.6296e-06 prot_A0A0L8RGK6 [cytoplasm] + 4.6296e-06 prot_A0A0L8RNK5 [cytoplasm] + pmet_r_1021_REV [mitochondrion] → succinate [mitochondrion] + ubiquinone-6 [mitochondrion]. succinate dehydrogenase (ubiquinone-6) (reversible) (No1), encoded by A0A0L8RNK5_SACEU and A0A0L8RGK6_SACEU and A0A0L8RDD6_SACEU and A0A0L8RE24_SACEU.
- 4.6296e-06 prot_A0A0L8RE24 [cytoplasm] + 4.6296e-06 prot_A0A0L8RGK6 [cytoplasm] + 4.6296e-06 prot_A0A0L8RNK5 [cytoplasm] + 4.6296e-06 prot_A0A0L8RFI9 [cytoplasm] + pmet_r_1021_REV [mitochondrion] → succinate [mitochondrion] + ubiquinone-6 [mitochondrion]. succinate dehydrogenase (ubiquinone-6) (reversible) (No2), encoded by A0A0L8RNK5_SACEU and A0A0L8RGK6_SACEU and A0A0L8RFI9_SACEU and A0A0L8RE24_SACEU.
- 4.6296e-06 prot_A0A0L8RDD6 [cytoplasm] + 4.6296e-06 prot_A0A0L8RE24 [cytoplasm] + 4.6296e-06 prot_A0A0L8RGK6 [cytoplasm] + 4.6296e-06 prot_A0A0L8REJ8 [cytoplasm] + pmet_r_1021_REV [mitochondrion] → succinate [mitochondrion] + ubiquinone-6 [mitochondrion]. succinate dehydrogenase (ubiquinone-6) (reversible) (No3), encoded by A0A0L8RNK5_SACEU and A0A0L8RGK6_SACEU and A0A0L8RDD6_SACEU and A0A0L8RE24_SACEU.
- 4.6296e-06 prot_A0A0L8RE24 [cytoplasm] + 4.6296e-06 prot_A0A0L8RGK6 [cytoplasm] + 4.6296e-06 prot_A0A0L8RFI9 [cytoplasm] + 4.6296e-06 prot_A0A0L8REJ8 [cytoplasm] + pmet_r_1021_REV [mitochondrion] → succinate [mitochondrion] + ubiquinone-6 [mitochondrion]. succinate dehydrogenase (ubiquinone-6) (reversible) (No4), encoded by A0A0L8RNK5_SACEU and A0A0L8RGK6_SACEU and A0A0L8RFI9_SACEU and A0A0L8RE24_SACEU.
- (S)-malate [mitochondrion] + NAD [mitochondrion] + 1.5432e-05 prot_A0A0L8RFN6 [cytoplasm] → H+ [mitochondrion] + NADH [mitochondrion] + oxaloacetate [mitochondrion]. malate dehydrogenase (No1), encoded by A0A0L8RFN6_SACEU.
- H2O + oxaloacetate + propionyl-CoA → 2-methylcitrate + CoA + H+ in the mitochondrion. 2-methylcitrate synthase (EC 2.3.3.1), encoded by A0A0L8RAV3_SACEU.
- L-glutamate [mitochondrion] + oxaloacetate [mitochondrion] + 4.8393e-07 prot_A0A0L8RFL6 [cytoplasm] → 2-oxoglutarate [mitochondrion] + L-aspartate [mitochondrion]. aspartate transaminase (No1), encoded by A0A0L8RFL6_SACEU.
- 2-oxoglutarate + L-valine → pmet_r_1088 in the mitochondrion. valine transaminase, mitochondiral (arm), encoded by A0A0L8RIJ8_SACEU or A0A0L8RHA7_SACEU.
- 2.2474e-07 prot_A0A0L8RIJ8 [cytoplasm] + pmet_r_1088 [mitochondrion] → 3-methyl-2-oxobutanoate [mitochondrion] + L-glutamate [mitochondrion]. valine transaminase, mitochondiral (No1), encoded by A0A0L8RIJ8_SACEU.
- 3-methyl-2-oxobutanoate + L-glutamate → pmet_r_1088_REV in the mitochondrion. valine transaminase, mitochondiral (reversible) (arm), encoded by A0A0L8RIJ8_SACEU or A0A0L8RHA7_SACEU.
- 2.584e-07 prot_A0A0L8RIJ8 [cytoplasm] + pmet_r_1088_REV [mitochondrion] → 2-oxoglutarate [mitochondrion] + L-valine [mitochondrion]. valine transaminase, mitochondiral (reversible) (No1), encoded by A0A0L8RIJ8_SACEU.
- 2.584e-07 prot_A0A0L8RHA7 [cytoplasm] + pmet_r_1088_REV [mitochondrion] → 2-oxoglutarate [mitochondrion] + L-valine [mitochondrion]. valine transaminase, mitochondiral (reversible) (No2), encoded by A0A0L8RHA7_SACEU.
- ATP + L-glutamate + tRNA(Glu) → AMP + diphosphate + Glu-tRNA(Glu) in the mitochondrion. glutamyl-tRNA synthetase (EC 6.1.1.17), encoded by A0A0L8RIM3_SACEU.
- acetyl-CoA + L-glutamate → pmet_r_0761 in the mitochondrion. N-acteylglutamate synthase (arm), encoded by A0A0L8RGI0_SACEU or A0A0L8RD81_SACEU.
- pmet_r_0761 [mitochondrion] + 1.1273e-06 prot_A0A0L8RGI0 [cytoplasm] → CoA [mitochondrion] + H+ [mitochondrion] + N-acetyl-L-glutamate [mitochondrion]. N-acteylglutamate synthase (No1), encoded by A0A0L8RGI0_SACEU.
- ATP + N-acetyl-L-glutamate → ADP + N-acetyl-L-gamma-glutamyl phosphate in the mitochondrion. acetylglutamate kinase (EC 1.2.1.38, 2.7.2.8), encoded by A0A0L8RKI9_SACEU.
- H+ + N-acetyl-L-gamma-glutamyl phosphate + NADPH → 2-acetamido-5-oxopentanoate + NADP(+) + phosphate in the mitochondrion. N-acetyl-g-glutamyl-phosphate reductase (EC 1.2.1.38, 2.7.2.8), encoded by A0A0L8RKI9_SACEU.
- acetaldehyde + H2O + NADP(+) → acetate + 2 H+ + NADPH in the mitochondrion. aldehyde dehydrogenase (acetylaldehyde, NADP) (EC 1.2.1.5), encoded by A0A0L8R9Z8_SACEU or A0A0L8RBL6_SACEU or A0A0L8RKK9_SACEU.
- H2O + indol-3-ylacetaldehyde + NADP(+) → 2 H+ + indole-3-acetate + NADPH in the mitochondrion. aldehyde dehydrogenase (indole-3-acetaldehyde, NADP) (EC 1.2.1.5), encoded by A0A0L8R9Z8_SACEU or A0A0L8RBL6_SACEU or A0A0L8RKK9_SACEU.
- isocitrate + NADP(+) → pmet_r_2131 in the mitochondrion. isocitrate dehydrogenase (arm), encoded by A0A0L8RER2_SACEU or A0A0L8RD82_SACEU or A0A0L8RMC1_SACEU.
- 4.7646e-06 prot_A0A0L8RER2 [cytoplasm] + pmet_r_2131 [mitochondrion] → 2-oxoglutarate [mitochondrion] + CO2 [mitochondrion] + NADPH [mitochondrion]. isocitrate dehydrogenase (No1), encoded by A0A0L8RER2_SACEU.
- 4.7646e-06 prot_A0A0L8RD82 [cytoplasm] + pmet_r_2131 [mitochondrion] → 2-oxoglutarate [mitochondrion] + CO2 [mitochondrion] + NADPH [mitochondrion]. isocitrate dehydrogenase (No2), encoded by A0A0L8RD82_SACEU.
- 4.7646e-06 prot_A0A0L8RMC1 [cytoplasm] + pmet_r_2131 [mitochondrion] → 2-oxoglutarate [mitochondrion] + CO2 [mitochondrion] + NADPH [mitochondrion]. isocitrate dehydrogenase (No3), encoded by A0A0L8RMC1_SACEU.
- CoA + H+ + N-acetyl-L-glutamate → pmet_r_0761_REV in the mitochondrion. N-acteylglutamate synthase (reversible) (arm), encoded by A0A0L8RGI0_SACEU or A0A0L8RD81_SACEU.
- 1.1273e-06 prot_A0A0L8RGI0 [cytoplasm] + pmet_r_0761_REV [mitochondrion] → acetyl-CoA [mitochondrion] + L-glutamate [mitochondrion]. N-acteylglutamate synthase (reversible) (No1), encoded by A0A0L8RGI0_SACEU.
- acetoacetyl-CoA [mitochondrion] + acetyl-CoA [mitochondrion] + H2O [mitochondrion] + 0.0041646 prot_A0A0L8RCR8 [cytoplasm] → 3-hydroxy-3-methylglutaryl-CoA [mitochondrion] + CoA [mitochondrion] + H+ [mitochondrion]. hydroxymethylglutaryl CoA synthase (No1), encoded by A0A0L8RCR8_SACEU.
- L-glutamate [mitochondrion] + N(2)-acetyl-L-ornithine [mitochondrion] + 1.1273e-06 prot_A0A0L8RD81 [cytoplasm] → N-acetyl-L-glutamate [mitochondrion] + ornithine [mitochondrion]. ornithine transacetylase (No1), encoded by A0A0L8RD81_SACEU.
- 1.1273e-06 prot_A0A0L8RD81 [cytoplasm] + pmet_r_0761_REV [mitochondrion] → acetyl-CoA [mitochondrion] + L-glutamate [mitochondrion]. N-acteylglutamate synthase (reversible) (No2), encoded by A0A0L8RD81_SACEU.
- pmet_r_0761 [mitochondrion] + 1.1273e-06 prot_A0A0L8RD81 [cytoplasm] → CoA [mitochondrion] + H+ [mitochondrion] + N-acetyl-L-glutamate [mitochondrion]. N-acteylglutamate synthase (No2), encoded by A0A0L8RD81_SACEU.
- 2.2474e-07 prot_A0A0L8RHA7 [cytoplasm] + pmet_r_1088 [mitochondrion] → 3-methyl-2-oxobutanoate [mitochondrion] + L-glutamate [mitochondrion]. valine transaminase, mitochondiral (No2), encoded by A0A0L8RHA7_SACEU.
- H+ [mitochondrion] + NADH [mitochondrion] + oxaloacetate [mitochondrion] + 6.101e-08 prot_A0A0L8RFN6 [cytoplasm] → (S)-malate [mitochondrion] + NAD [mitochondrion]. malate dehydrogenase (reversible) (No1), encoded by A0A0L8RFN6_SACEU.
- pmet_r_1021 [mitochondrion] + 1.6633e-06 prot_A0A0L8RE24 [cytoplasm] + 1.6633e-06 prot_A0A0L8RGK6 [cytoplasm] + 1.6633e-06 prot_A0A0L8RNK5 [cytoplasm] + 1.6633e-06 prot_A0A0L8RFI9 [cytoplasm] → fumarate [mitochondrion] + ubiquinol-6 [mitochondrion]. succinate dehydrogenase (ubiquinone-6) (No2), encoded by A0A0L8RNK5_SACEU and A0A0L8RGK6_SACEU and A0A0L8RFI9_SACEU and A0A0L8RE24_SACEU.
- pmet_r_1021 [mitochondrion] + 1.6633e-06 prot_A0A0L8RDD6 [cytoplasm] + 1.6633e-06 prot_A0A0L8RE24 [cytoplasm] + 1.6633e-06 prot_A0A0L8RGK6 [cytoplasm] + 1.6633e-06 prot_A0A0L8REJ8 [cytoplasm] → fumarate [mitochondrion] + ubiquinol-6 [mitochondrion]. succinate dehydrogenase (ubiquinone-6) (No3), encoded by A0A0L8RNK5_SACEU and A0A0L8RGK6_SACEU and A0A0L8RDD6_SACEU and A0A0L8RE24_SACEU.
- pmet_r_1021 [mitochondrion] + 1.6633e-06 prot_A0A0L8RE24 [cytoplasm] + 1.6633e-06 prot_A0A0L8RGK6 [cytoplasm] + 1.6633e-06 prot_A0A0L8RFI9 [cytoplasm] + 1.6633e-06 prot_A0A0L8REJ8 [cytoplasm] → fumarate [mitochondrion] + ubiquinol-6 [mitochondrion]. succinate dehydrogenase (ubiquinone-6) (No4), encoded by A0A0L8RNK5_SACEU and A0A0L8RGK6_SACEU and A0A0L8RFI9_SACEU and A0A0L8RE24_SACEU.
- 2.584e-07 prot_A0A0L8RHA7 [cytoplasm] + pmet_r_0700_REV [mitochondrion] → 2-oxoglutarate [mitochondrion] + L-leucine [mitochondrion]. leucine transaminase (reversible) (No2), encoded by A0A0L8RHA7_SACEU.
- 3.0933e-07 prot_A0A0L8RHA7 [cytoplasm] + pmet_r_0700 [mitochondrion] → 4-methyl-2-oxopentanoate [mitochondrion] + L-glutamate [mitochondrion]. leucine transaminase (No2), encoded by A0A0L8RHA7_SACEU.
- 2.584e-07 prot_A0A0L8RHA7 [cytoplasm] + pmet_r_0664_REV [mitochondrion] → 2-oxoglutarate [mitochondrion] + L-isoleucine [mitochondrion]. isoleucine transaminase (reversible) (No2), encoded by A0A0L8RHA7_SACEU.
- 2.584e-07 prot_A0A0L8RHA7 [cytoplasm] + pmet_r_0664 [mitochondrion] → (S)-3-methyl-2-oxopentanoate [mitochondrion] + L-glutamate [mitochondrion]. isoleucine transaminase (No2), encoded by A0A0L8RHA7_SACEU.
- isocitrate → pmet_r_0280_REV in the mitochondrion. cis-aconitate(3-) to isocitrate (reversible) (arm), encoded by A0A0L8REX6_SACEU or A0A0L8RGC2_SACEU.
- 1.382e-10 prot_A0A0L8REX6 [cytoplasm] + pmet_r_0280_REV [mitochondrion] → cis-aconitate [mitochondrion] + H2O [mitochondrion]. cis-aconitate(3-) to isocitrate (reversible) (No1), encoded by A0A0L8REX6_SACEU.
- cis-aconitate + H2O → pmet_r_0302_REV in the mitochondrion. citrate to cis-aconitate(3-) (reversible) (arm), encoded by A0A0L8REX6_SACEU or A0A0L8RGC2_SACEU.
- 1.382e-10 prot_A0A0L8REX6 [cytoplasm] + pmet_r_0302_REV [mitochondrion] → citrate [mitochondrion]. citrate to cis-aconitate(3-) (reversible) (No1), encoded by A0A0L8REX6_SACEU.
- 1.382e-10 prot_A0A0L8RGC2 [cytoplasm] + pmet_r_0302_REV [mitochondrion] → citrate [mitochondrion]. citrate to cis-aconitate(3-) (reversible) (No2), encoded by A0A0L8RGC2_SACEU.
- 1.382e-10 prot_A0A0L8RGC2 [cytoplasm] + pmet_r_0280_REV [mitochondrion] → cis-aconitate [mitochondrion] + H2O [mitochondrion]. cis-aconitate(3-) to isocitrate (reversible) (No2), encoded by A0A0L8RGC2_SACEU.
- pmet_r_0280 [mitochondrion] + 1.382e-10 prot_A0A0L8RGC2 [cytoplasm] → isocitrate [mitochondrion]. cis-aconitate(3-) to isocitrate (No2), encoded by A0A0L8RGC2_SACEU.
- 1.382e-10 prot_A0A0L8RGC2 [cytoplasm] + pmet_r_0302 [mitochondrion] → cis-aconitate [mitochondrion] + H2O [mitochondrion]. citrate to cis-aconitate(3-) (No2), encoded by A0A0L8RGC2_SACEU.
- 4.1708e-06 prot_A0A0L8RF76 [cytoplasm] + pmet_r_0113 [mitochondrion] → acetyl-CoA [mitochondrion] + AMP [mitochondrion] + diphosphate [mitochondrion]. acetyl-CoA synthetase (No2), encoded by A0A0L8RF76_SACEU.
- H2O + indol-3-ylacetaldehyde + NAD → 2 H+ + indole-3-acetate + NADH in the mitochondrion. aldehyde dehydrogenase (indole-3-acetaldehyde, NAD) (EC 1.2.1.5), encoded by A0A0L8R9Z8_SACEU or A0A0L8RBL6_SACEU or A0A0L8RKK9_SACEU.
- 3-methylbutanal + H+ + NADH → isoamylol + NAD in the mitochondrion. aldehyde dehydrogenase (isoamyl alcohol, NAD) (EC 1.1.1.1), encoded by A0A0L8RHR5_SACEU or A0A0L8RHR5_SACEU or A0A0L8RMS4_SACEU or A0A0L8RDA2_SACEU or A0A0L8RKY0_SACEU.
- H+ + isobutyraldehyde + NADH → isobutanol + NAD in the mitochondrion. aldehyde dehydrogenase (isobutyl alcohol, NAD) (EC 1.1.1.1), encoded by A0A0L8RHR5_SACEU or A0A0L8RHR5_SACEU or A0A0L8RMS4_SACEU or A0A0L8RDA2_SACEU or A0A0L8RKY0_SACEU.
- H2O + NAD + phenylacetaldehyde → 2 H+ + NADH + phenylacetic acid in the cytoplasm. aldehyde dehydrogenase (phenylacetaldehyde, NAD) (EC 1.2.1.3), encoded by A0A0L8RDI5_SACEU.
- H+ + indol-3-ylacetaldehyde + NADH → NAD + tryptophol in the mitochondrion. aldehyde dehydrogenase (tryptophol, NAD) (EC 1.1.1.1), encoded by A0A0L8RHR5_SACEU or A0A0L8RHR5_SACEU or A0A0L8RMS4_SACEU or A0A0L8RDA2_SACEU or A0A0L8RKY0_SACEU.
- 4-aminobutanal + H2O + NAD → gamma-aminobutyrate + 2 H+ + NADH in the mitochondrion. Aminobutyraldehyde dehydrogenase (EC 1.2.1.5), encoded by A0A0L8R9Z8_SACEU or A0A0L8RBL6_SACEU or A0A0L8RKK9_SACEU.
- episterol + H+ + NADPH + oxygen → ergosta-5,7,24(28)-trien-3beta-ol + 2 H2O + NADP(+) in the cytoplasm. C-5 sterol desaturase (EC 1.14.19.20), encoded by A0A0L8RE99_SACEU.
- hydrogen sulfide + O-acetyl-L-serine → acetate + H+ + L-cysteine in the cytoplasm. cysteine synthase (EC 2.5.1.47, 2.5.1.49), encoded by A0A0L8REW1_SACEU.
- L-cysteine + O-acetyl-L-homoserine → acetate + H+ + L-cystathionine in the cytoplasm. cystathionine gamma-synthase (EC 2.5.1.48), encoded by A0A0L8RGX3_SACEU or A0A0L8RE04_SACEU or A0A0L8RCV7_SACEU.
- H2O + L-cystathionine → ammonium + L-homocysteine + pyruvate in the cytoplasm. cystathionine b-lyase (EC 4.4.1.8), encoded by A0A0L8RL38_SACEU or A0A0L8RIL7_SACEU.
- 5-methyltetrahydropteroyltri-L-glutamic acid + L-homocysteine → L-methionine + tetrahydropteroyltri-L-glutamic acid in the cytoplasm. 5-methyltetrahydropteroyltriglutamate-homocysteine S-methyltransferase (EC 2.1.1.14), encoded by A0A0L8RL15_SACEU.
- ATP + H2O + L-methionine + 7.21501e-10 prot_A0A0L8RPE2 → diphosphate + phosphate + S-adenosyl-L-methionine in the cytoplasm. methionine adenosyltransferase (No1), encoded by A0A0L8RPE2_SACEU.
- L-homocysteine + S-adenosyl-L-methionine → H+ + L-methionine + S-adenosyl-L-homocysteine in the cytoplasm. homocysteine S-methyltransferase (EC 2.1.1.10), encoded by A0A0L8RKB0_SACEU.
- 2 S-adenosyl-L-methionine + uroporphyrinogen III → H+ + precorrin-2 + 2 S-adenosyl-L-homocysteine in the cytoplasm. uroporphyrinogen methyltransferase (EC 2.1.1.107), encoded by A0A0L8RGP7_SACEU.
- NAD + precorrin-2 → H+ + NADH + sirohydrochlorin in the cytoplasm. sirohydrochlorin dehydrogenase (EC 1.3.1.76, 4.99.1.4), encoded by A0A0L8RM43_SACEU.
- iron(2+) + sirohydrochlorin → 3 H+ + siroheme in the cytoplasm. sirohydrochlorin ferrochetalase (EC 1.3.1.76, 4.99.1.4), encoded by A0A0L8RM43_SACEU.
- S-adenosyl-L-methionine + zymosterol + 0.025253 prot_A0A0L8RD23 → fecosterol + H+ + S-adenosyl-L-homocysteine in the cytoplasm. S-adenosyl-methionine delta-24-sterol-c-methyltransferase (No1), encoded by A0A0L8RD23_SACEU.
- 5-methyltetrahydrofolate + L-homocysteine → H+ + L-methionine + THF in the cytoplasm. methionine synthase (EC 2.1.1.14), encoded by A0A0L8RL15_SACEU.
- glycogen + H2O → D-glucose in the cytoplasm. glucan 1,4-alpha-glucosidase (EC 2.4.1.25, 3.2.1.33), encoded by A0A0L8RAL5_SACEU.
- ATP + D-glucose → pmet_r_0534 in the cytoplasm. hexokinase (D-glucose:ATP) (arm), encoded by A0A0L8RIF7_SACEU or A0A0L8RMG9_SACEU or A0A0L8RPT1_SACEU or A0A0L8RF89_SACEU or A0A0L8RL34_SACEU.
- 4.9781e-06 prot_A0A0L8RIF7 + pmet_r_0534 → ADP + D-glucose 6-phosphate + H+ in the cytoplasm. hexokinase (D-glucose:ATP) (No1), encoded by A0A0L8RIF7_SACEU.
- pmet_r_0534 + 4.9781e-06 prot_A0A0L8RMG9 → ADP + D-glucose 6-phosphate + H+ in the cytoplasm. hexokinase (D-glucose:ATP) (No2), encoded by A0A0L8RMG9_SACEU.
- pmet_r_0534 + 4.9781e-06 prot_A0A0L8RPT1 → ADP + D-glucose 6-phosphate + H+ in the cytoplasm. hexokinase (D-glucose:ATP) (No3), encoded by A0A0L8RPT1_SACEU.
- 4.9781e-06 prot_A0A0L8RF89 + pmet_r_0534 → ADP + D-glucose 6-phosphate + H+ in the cytoplasm. hexokinase (D-glucose:ATP) (No4), encoded by A0A0L8RF89_SACEU.
- 4.9781e-06 prot_A0A0L8RL34 + pmet_r_0534 → ADP + D-glucose 6-phosphate + H+ in the cytoplasm. hexokinase (D-glucose:ATP) (No5), encoded by A0A0L8RL34_SACEU.
- H+ + L-gamma-glutamyl phosphate + NADPH → L-glutamic 5-semialdehyde + NADP(+) + phosphate in the cytoplasm. glutamate-5-semialdehyde dehydrogenase (EC 1.2.1.41), encoded by A0A0L8RBH3_SACEU.
- GTP + 3 H2O → 2,5-diamino-4-hydroxy-6-(5-phosphoribosylamino)pyrimidine + diphosphate + formate + 2 H+ in the cytoplasm. GTP cyclohydrolase II (EC 3.5.4.25), encoded by A0A0L8RMY6_SACEU.
- H2O + L-histidinol + 2 NAD → 3 H+ + L-histidine + 2 NADH in the cytoplasm. histidinol dehydrogenase (EC 1.1.1.23, 3.5.4.19, 3.6.1.31), encoded by A0A0L8RMY7_SACEU.
- L-allothreonine → acetaldehyde + L-glycine in the cytoplasm. L-allo-threonine aldolase (EC 4.1.2.48), encoded by A0A0L8RK91_SACEU.
- L-threonine → 2-oxobutanoate + ammonium in the mitochondrion. L-threonine deaminase (EC 4.3.1.19), encoded by A0A0L8RLL0_SACEU.
- 2-oxobutanoate + H+ + pyruvate → pmet_r_0016 in the mitochondrion. 2-aceto-2-hydroxybutanoate synthase (arm), encoded by (A0A0L8RMZ9_SACEU and A0A0L8RDY9_SACEU) or A0A0L8RDY9_SACEU.
- pmet_r_0016 [mitochondrion] + 1.7253e-05 prot_A0A0L8RDY9 [cytoplasm] + 1.7253e-05 prot_A0A0L8RMZ9 [cytoplasm] → (S)-2-acetyl-2-hydroxybutanoate [mitochondrion] + CO2 [mitochondrion]. 2-aceto-2-hydroxybutanoate synthase (No1), encoded by A0A0L8RMZ9_SACEU and A0A0L8RDY9_SACEU.
- (S)-2-acetyl-2-hydroxybutanoate [mitochondrion] + H+ [mitochondrion] + NADPH [mitochondrion] + 0.00039683 prot_A0A0L8RF71 [cytoplasm] → (2R,3R)-2,3-dihydroxy-3-methylpentanoate [mitochondrion] + NADP(+) [mitochondrion]. ketol-acid reductoisomerase (2-aceto-2-hydroxybutanoate) (No1), encoded by A0A0L8RF71_SACEU.
- (2R,3R)-2,3-dihydroxy-3-methylpentanoate → (S)-3-methyl-2-oxopentanoate + H2O in the mitochondrion. dihydroxy-acid dehydratase (2,3-dihydroxy-3-methylpentanoate) (EC 4.2.1.9), encoded by A0A0L8RGQ5_SACEU.
- pmet_r_0016 [mitochondrion] + 1.7253e-05 prot_A0A0L8RDY9 [cytoplasm] → (S)-2-acetyl-2-hydroxybutanoate [mitochondrion] + CO2 [mitochondrion]. 2-aceto-2-hydroxybutanoate synthase (No2), encoded by A0A0L8RDY9_SACEU.
- (S)-2,3-epoxysqualene → lanosterol in the cytoplasm. lanosterol synthase (EC 5.4.99.7), encoded by A0A0L8RJ09_SACEU.
- 2 H+ + lanosterol + 3 NADPH + 3 oxygen + 8.1699e-05 prot_A0A0L8RBD7 + 8.1699e-05 prot_A0A0L8RI31 → 4,4-dimethyl-5alpha-cholesta-8,14,24-trien-3beta-ol + formate + 4 H2O + 3 NADP(+) in the cytoplasm. cytochrome P450 lanosterol 14-alpha-demethylase (NADP) (No1), encoded by A0A0L8RBD7_SACEU and A0A0L8RI31_SACEU.
- 4,4-dimethyl-5alpha-cholesta-8,14,24-trien-3beta-ol + H+ + NADPH → 14-demethyllanosterol + NADP(+) in the cytoplasm. C-14 sterol reductase (EC 1.3.1.70), encoded by A0A0L8RBT3_SACEU.
- (2S,3R)-3-hydroxybutane-1,2,3-tricarboxylic acid → pyruvate + succinate in the mitochondrion. methylisocitrate lyase (EC 4.1.3.30), encoded by A0A0L8RAV6_SACEU.
- H+ + 2 pyruvate → pmet_r_0097 in the mitochondrion. acetolactate synthase (arm), encoded by (A0A0L8RMZ9_SACEU and A0A0L8RDY9_SACEU) or A0A0L8RDY9_SACEU.
- 3.4507e-05 prot_A0A0L8RDY9 [cytoplasm] + 3.4507e-05 prot_A0A0L8RMZ9 [cytoplasm] + pmet_r_0097 [mitochondrion] → 2-acetyllactic acid [mitochondrion] + CO2 [mitochondrion]. acetolactate synthase (No1), encoded by A0A0L8RMZ9_SACEU and A0A0L8RDY9_SACEU.
- 2-acetyllactic acid [mitochondrion] + H+ [mitochondrion] + NADPH [mitochondrion] + 0.00039683 prot_A0A0L8RF71 [cytoplasm] → (R)-2,3-dihydroxy-3-methylbutanoate [mitochondrion] + NADP(+) [mitochondrion]. acetohydroxy acid isomeroreductase (No1), encoded by A0A0L8RF71_SACEU.
- (R)-2,3-dihydroxy-3-methylbutanoate → 3-methyl-2-oxobutanoate + H2O in the mitochondrion. dihydroxy-acid dehydratase (2,3-dihydroxy-3-methylbutanoate) (EC 4.2.1.9), encoded by A0A0L8RGQ5_SACEU.
- 3.4507e-05 prot_A0A0L8RDY9 [cytoplasm] + pmet_r_0097 [mitochondrion] → 2-acetyllactic acid [mitochondrion] + CO2 [mitochondrion]. acetolactate synthase (No2), encoded by A0A0L8RDY9_SACEU.
- CoA [mitochondrion] + NAD [mitochondrion] + pyruvate [mitochondrion] + 3.9739e-06 prot_A0A0L8RKX5 [cytoplasm] + 3.9739e-06 prot_A0A0L8RD00 [cytoplasm] + 3.9739e-06 prot_A0A0L8RMJ2 [cytoplasm] + 3.9739e-06 prot_A0A0L8RNA7 [cytoplasm] → acetyl-CoA [mitochondrion] + CO2 [mitochondrion] + NADH [mitochondrion]. pyruvate dehydrogenase (No1), encoded by A0A0L8RMJ2_SACEU and A0A0L8RNA7_SACEU and A0A0L8RKX5_SACEU and A0A0L8RD00_SACEU.
- methanethiol + O-acetyl-L-homoserine → acetate + H+ + L-methionine in the cytoplasm. O-acetylhomoserine (thiol)-lyase (EC 2.5.1.47, 2.5.1.49), encoded by A0A0L8REW1_SACEU.
- hydrogen sulfide + O-acetyl-L-homoserine → acetate + H+ + L-homocysteine in the cytoplasm. O-acetylhomoserine (thiol)-lyase (EC 2.5.1.47, 2.5.1.49), encoded by A0A0L8REW1_SACEU.
- ATP + riboflavin → ADP + FMN + H+ in the mitochondrion. riboflavin kinase (EC 2.7.1.26), encoded by A0A0L8RNM3_SACEU.
- H+ + NADH + oxygen + squalene → (S)-2,3-epoxysqualene + H2O + NAD in the endoplasmic reticulum. squalene epoxidase (NAD) (EC 1.14.14.17), encoded by A0A0L8RJN1_SACEU.
- H+ + NADPH + oxygen + squalene → (S)-2,3-epoxysqualene + H2O + NADP(+) in the endoplasmic reticulum. squalene epoxidase (NADP) (EC 1.14.14.17), encoded by A0A0L8RJN1_SACEU.
- isopentenyl diphosphate + pentaprenyl diphosphate → diphosphate + hexaprenyl diphosphate in the mitochondrion. trans-pentaprenyltranstransferase (EC 2.5.1.-), encoded by A0A0L8RN23_SACEU.
- 4-hydroxybenzoate [mitochondrion] + hexaprenyl diphosphate [mitochondrion] + 8.4175e-05 prot_A0A0L8RCN1 [cytoplasm] → 3-hexaprenyl-4-hydroxybenzoic acid [mitochondrion] + diphosphate [mitochondrion]. hydroxybenzoate octaprenyltransferase (No1), encoded by A0A0L8RCN1_SACEU.
- H+ + NADPH + trans-tetradec-2-enoyl-CoA → myristoyl-CoA + NADP(+) in the endoplasmic reticulum membrane. trans-2-enoyl-CoA reductase (n-C14:0CoA) (EC 1.3.1.93), encoded by A0A0L8RLK9_SACEU.
- malonyl-CoA [endoplasmic reticulum membrane] + H+ [endoplasmic reticulum membrane] + myristoyl-CoA [endoplasmic reticulum membrane] + 2.0129e-05 prot_A0A0L8RG70 [cytoplasm] → CO2 [endoplasmic reticulum membrane] + CoA [endoplasmic reticulum membrane] + 3-oxopalmitoyl-CoA [endoplasmic reticulum membrane]. elongase I (3-oxopalmitoyl-CoA) (No1), encoded by A0A0L8RG70_SACEU.
- H+ + NADPH + trans-hexadec-2-enoyl-CoA → palmitoyl-CoA + NADP(+) in the endoplasmic reticulum membrane. trans-2-enoyl-CoA reductase (n-C16:0CoA) (EC 1.3.1.93), encoded by A0A0L8RLK9_SACEU.
- palmitoyl-CoA + glycerol 3-phosphate → CoA + 1-acyl-sn-glycerol 3-phosphate (16:0) in the endoplasmic reticulum membrane. glycerol-3-phosphate acyltransferase (16:0), ER membrane (EC 2.3.1.15, 2.3.1.42), encoded by A0A0L8RG02_SACEU or A0A0L8RNU2_SACEU.
- palmitoleoyl-CoA(4-) + 1-acyl-sn-glycerol 3-phosphate (16:0) → CoA + phosphatidate (1-16:0, 2-16:1) in the endoplasmic reticulum membrane. 1-acyl-sn-glycerol-3-phosphate acyltransferase (1-16:0, 2-16:1), ER membrane (EC 2.3.1.23, 2.3.1.51), encoded by A0A0L8RBW2_SACEU.
- H2O + phosphatidate (1-16:0, 2-16:1) → phosphate + diglyceride (1-16:0, 2-16:1) in the endoplasmic reticulum membrane. PA phosphatase (1-16:0, 2-16:1), ER membrane (EC 3.1.3.4), encoded by A0A0L8RDI1_SACEU.
- diglyceride (1-16:0, 2-16:1) + CTP → H+ + phosphatidate (1-16:0, 2-16:1) + CDP in the endoplasmic reticulum membrane. DAG kinase (1-16:0, 2-16:1), ER membrane (EC 2.7.1.174), encoded by A0A0L8RBG3_SACEU.
- H+ [endoplasmic reticulum membrane] + phosphatidate (1-16:0, 2-16:1) [endoplasmic reticulum membrane] + CTP [endoplasmic reticulum membrane] + 3.1141e-05 prot_A0A0L8RNI6 [cytoplasm] → diphosphate [endoplasmic reticulum membrane] + CDP-diacylglycerol (1-16:0, 2-16:1) [endoplasmic reticulum membrane]. CDP-diacylglycerol synthase (1-16:0, 2-16:1), ER membrane (No1), encoded by A0A0L8RNI6_SACEU.
- CDP-diacylglycerol (1-16:0, 2-16:1) [endoplasmic reticulum membrane] + L-serine [endoplasmic reticulum membrane] + 0.00017921 prot_A0A0L8RKF8 [cytoplasm] → H+ [endoplasmic reticulum membrane] + CMP [endoplasmic reticulum membrane] + phosphatidyl-L-serine (1-16:0, 2-16:1) [endoplasmic reticulum membrane]. PS synthase (1-16:0, 2-16:1), ER membrane (No1), encoded by A0A0L8RKF8_SACEU.
- diphosphate [endoplasmic reticulum membrane] + CDP-diacylglycerol (1-16:0, 2-16:1) [endoplasmic reticulum membrane] + 3.1141e-05 prot_A0A0L8RNI6 [cytoplasm] → H+ [endoplasmic reticulum membrane] + phosphatidate (1-16:0, 2-16:1) [endoplasmic reticulum membrane] + CTP [endoplasmic reticulum membrane]. CDP-diacylglycerol synthase (1-16:0, 2-16:1), ER membrane (reversible) (No1), encoded by A0A0L8RNI6_SACEU.
- diglyceride (1-16:1, 2-16:1) + CTP → H+ + phosphatidate (1-16:1, 2-16:1) + CDP in the endoplasmic reticulum membrane. DAG kinase (1-16:1, 2-16:1), ER membrane (EC 2.7.1.174), encoded by A0A0L8RBG3_SACEU.
- H2O + phosphatidate (1-16:1, 2-16:1) → phosphate + diglyceride (1-16:1, 2-16:1) in the endoplasmic reticulum membrane. PA phosphatase (1-16:1, 2-16:1), ER membrane (EC 3.1.3.4), encoded by A0A0L8RDI1_SACEU.
- diglyceride (1-16:1, 2-16:1) + CDP-ethanolamine → H+ + CMP + phosphatidylethanolamine (1-16:1, 2-16:1) in the endoplasmic reticulum membrane. ethanolaminephosphotransferase (1-16:1, 2-16:1), ER membrane (EC 2.7.8.1, 2.7.8.2), encoded by A0A0L8RC70_SACEU or Saccharomyces_eubayanus@Seq_3668.
- S-adenosyl-L-methionine + phosphatidylethanolamine (1-16:1, 2-16:1) → pmet_r_2489 in the endoplasmic reticulum membrane. PE methyltransferase (1-16:1, 2-16:1), ER membrane (arm), encoded by A0A0L8RJQ0_SACEU or A0A0L8RH39_SACEU.
- 9.7012e-06 prot_A0A0L8RJQ0 [cytoplasm] + pmet_r_2489 [endoplasmic reticulum membrane] → H+ [endoplasmic reticulum membrane] + S-adenosyl-L-homocysteine [endoplasmic reticulum membrane] + phosphatidyl-N-methylethanolamine (1-16:1, 2-16:1) [endoplasmic reticulum membrane]. PE methyltransferase (1-16:1, 2-16:1), ER membrane (No1), encoded by A0A0L8RJQ0_SACEU.
- S-adenosyl-L-methionine [endoplasmic reticulum membrane] + phosphatidyl-N-methylethanolamine (1-16:1, 2-16:1) [endoplasmic reticulum membrane] + 3.9683e-05 prot_A0A0L8RH39 [cytoplasm] → H+ [endoplasmic reticulum membrane] + S-adenosyl-L-homocysteine [endoplasmic reticulum membrane] + phosphatidyl-N,N-dimethylethanolamine (1-16:1, 2-16:1) [endoplasmic reticulum membrane]. phosphatidyl-N-methylethanolamine methyltransferase (1-16:1, 2-16:1), ER membrane (No1), encoded by A0A0L8RH39_SACEU.
- S-adenosyl-L-methionine [endoplasmic reticulum membrane] + phosphatidyl-N,N-dimethylethanolamine (1-16:1, 2-16:1) [endoplasmic reticulum membrane] + 3.9683e-05 prot_A0A0L8RH39 [cytoplasm] → H+ [endoplasmic reticulum membrane] + S-adenosyl-L-homocysteine [endoplasmic reticulum membrane] + phosphatidylcholine (1-16:1, 2-16:1) [endoplasmic reticulum membrane]. phosphatidyl-N,N-dimethylethanolamine methyltransferase (1-16:1, 2-16:1), ER membrane (No1), encoded by A0A0L8RH39_SACEU.
- 3.9683e-05 prot_A0A0L8RH39 [cytoplasm] + pmet_r_2489 [endoplasmic reticulum membrane] → H+ [endoplasmic reticulum membrane] + S-adenosyl-L-homocysteine [endoplasmic reticulum membrane] + phosphatidyl-N-methylethanolamine (1-16:1, 2-16:1) [endoplasmic reticulum membrane]. PE methyltransferase (1-16:1, 2-16:1), ER membrane (No2), encoded by A0A0L8RH39_SACEU.
- diglyceride (1-16:1, 2-16:1) + CDP-choline → H+ + CMP + phosphatidylcholine (1-16:1, 2-16:1) in the endoplasmic reticulum membrane. cholinephosphotransferase (1-16:1, 2-16:1), ER membrane (EC 2.7.8.1, 2.7.8.2), encoded by A0A0L8RC70_SACEU or Saccharomyces_eubayanus@Seq_3668.
- H+ [endoplasmic reticulum membrane] + phosphatidate (1-16:1, 2-16:1) [endoplasmic reticulum membrane] + CTP [endoplasmic reticulum membrane] + 3.1141e-05 prot_A0A0L8RNI6 [cytoplasm] → diphosphate [endoplasmic reticulum membrane] + CDP-diacylglycerol (1-16:1, 2-16:1) [endoplasmic reticulum membrane]. CDP-diacylglycerol synthase (1-16:1, 2-16:1), ER membrane (No1), encoded by A0A0L8RNI6_SACEU.
- CDP-diacylglycerol (1-16:1, 2-16:1) [endoplasmic reticulum membrane] + L-serine [endoplasmic reticulum membrane] + 0.00017921 prot_A0A0L8RKF8 [cytoplasm] → H+ [endoplasmic reticulum membrane] + CMP [endoplasmic reticulum membrane] + phosphatidyl-L-serine (1-16:1, 2-16:1) [endoplasmic reticulum membrane]. PS synthase (1-16:1, 2-16:1), ER membrane (No1), encoded by A0A0L8RKF8_SACEU.
- diphosphate [endoplasmic reticulum membrane] + CDP-diacylglycerol (1-16:1, 2-16:1) [endoplasmic reticulum membrane] + 3.1141e-05 prot_A0A0L8RNI6 [cytoplasm] → H+ [endoplasmic reticulum membrane] + phosphatidate (1-16:1, 2-16:1) [endoplasmic reticulum membrane] + CTP [endoplasmic reticulum membrane]. CDP-diacylglycerol synthase (1-16:1, 2-16:1), ER membrane (reversible) (No1), encoded by A0A0L8RNI6_SACEU.
- diglyceride (1-18:0, 2-16:1) + CTP → H+ + phosphatidate (1-18:0, 2-16:1) + CDP in the endoplasmic reticulum membrane. DAG kinase (1-18:0, 2-16:1), ER membrane (EC 2.7.1.174), encoded by A0A0L8RBG3_SACEU.
- H2O + phosphatidate (1-18:0, 2-16:1) → phosphate + diglyceride (1-18:0, 2-16:1) in the endoplasmic reticulum membrane. PA phosphatase (1-18:0, 2-16:1), ER membrane (EC 3.1.3.4), encoded by A0A0L8RDI1_SACEU.
- diglyceride (1-18:0, 2-16:1) + CDP-ethanolamine → H+ + CMP + phosphatidylethanolamine (1-18:0, 2-16:1) in the endoplasmic reticulum membrane. ethanolaminephosphotransferase (1-18:0, 2-16:1), ER membrane (EC 2.7.8.1, 2.7.8.2), encoded by A0A0L8RC70_SACEU or Saccharomyces_eubayanus@Seq_3668.
- S-adenosyl-L-methionine + phosphatidylethanolamine (1-18:0, 2-16:1) → pmet_r_2490 in the endoplasmic reticulum membrane. PE methyltransferase (1-18:0, 2-16:1), ER membrane (arm), encoded by A0A0L8RJQ0_SACEU or A0A0L8RH39_SACEU.
- 9.7012e-06 prot_A0A0L8RJQ0 [cytoplasm] + pmet_r_2490 [endoplasmic reticulum membrane] → H+ [endoplasmic reticulum membrane] + S-adenosyl-L-homocysteine [endoplasmic reticulum membrane] + phosphatidyl-N-methylethanolamine (1-18:0, 2-16:1) [endoplasmic reticulum membrane]. PE methyltransferase (1-18:0, 2-16:1), ER membrane (No1), encoded by A0A0L8RJQ0_SACEU.
- S-adenosyl-L-methionine [endoplasmic reticulum membrane] + phosphatidyl-N-methylethanolamine (1-18:0, 2-16:1) [endoplasmic reticulum membrane] + 3.9683e-05 prot_A0A0L8RH39 [cytoplasm] → H+ [endoplasmic reticulum membrane] + S-adenosyl-L-homocysteine [endoplasmic reticulum membrane] + phosphatidyl-N,N-dimethylethanolamine (1-18:0, 2-16:1) [endoplasmic reticulum membrane]. phosphatidyl-N-methylethanolamine methyltransferase (1-18:0, 2-16:1), ER membrane (No1), encoded by A0A0L8RH39_SACEU.
- S-adenosyl-L-methionine [endoplasmic reticulum membrane] + phosphatidyl-N,N-dimethylethanolamine (1-18:0, 2-16:1) [endoplasmic reticulum membrane] + 3.9683e-05 prot_A0A0L8RH39 [cytoplasm] → H+ [endoplasmic reticulum membrane] + S-adenosyl-L-homocysteine [endoplasmic reticulum membrane] + phosphatidylcholine (1-18:0, 2-16:1) [endoplasmic reticulum membrane]. phosphatidyl-N,N-dimethylethanolamine methyltransferase (1-18:0, 2-16:1), ER membrane (No1), encoded by A0A0L8RH39_SACEU.
- 3.9683e-05 prot_A0A0L8RH39 [cytoplasm] + pmet_r_2490 [endoplasmic reticulum membrane] → H+ [endoplasmic reticulum membrane] + S-adenosyl-L-homocysteine [endoplasmic reticulum membrane] + phosphatidyl-N-methylethanolamine (1-18:0, 2-16:1) [endoplasmic reticulum membrane]. PE methyltransferase (1-18:0, 2-16:1), ER membrane (No2), encoded by A0A0L8RH39_SACEU.
- diglyceride (1-18:0, 2-16:1) + CDP-choline → H+ + CMP + phosphatidylcholine (1-18:0, 2-16:1) in the endoplasmic reticulum membrane. cholinephosphotransferase (1-18:0, 2-16:1), ER membrane (EC 2.7.8.1, 2.7.8.2), encoded by A0A0L8RC70_SACEU or Saccharomyces_eubayanus@Seq_3668.
- H+ [endoplasmic reticulum membrane] + phosphatidate (1-18:0, 2-16:1) [endoplasmic reticulum membrane] + CTP [endoplasmic reticulum membrane] + 3.1141e-05 prot_A0A0L8RNI6 [cytoplasm] → diphosphate [endoplasmic reticulum membrane] + CDP-diacylglycerol (1-18:0, 2-16:1) [endoplasmic reticulum membrane]. CDP-diacylglycerol synthase (1-18:0, 2-16:1), ER membrane (No1), encoded by A0A0L8RNI6_SACEU.
- CDP-diacylglycerol (1-18:0, 2-16:1) [endoplasmic reticulum membrane] + L-serine [endoplasmic reticulum membrane] + 0.00017921 prot_A0A0L8RKF8 [cytoplasm] → H+ [endoplasmic reticulum membrane] + CMP [endoplasmic reticulum membrane] + phosphatidyl-L-serine (1-18:0, 2-16:1) [endoplasmic reticulum membrane]. PS synthase (1-18:0, 2-16:1), ER membrane (No1), encoded by A0A0L8RKF8_SACEU.
- diphosphate [endoplasmic reticulum membrane] + CDP-diacylglycerol (1-18:0, 2-16:1) [endoplasmic reticulum membrane] + 3.1141e-05 prot_A0A0L8RNI6 [cytoplasm] → H+ [endoplasmic reticulum membrane] + phosphatidate (1-18:0, 2-16:1) [endoplasmic reticulum membrane] + CTP [endoplasmic reticulum membrane]. CDP-diacylglycerol synthase (1-18:0, 2-16:1), ER membrane (reversible) (No1), encoded by A0A0L8RNI6_SACEU.
- diglyceride (1-18:1, 2-16:1) + CTP → H+ + phosphatidate (1-18:1, 2-16:1) + CDP in the endoplasmic reticulum membrane. DAG kinase (1-18:1, 2-16:1), ER membrane (EC 2.7.1.174), encoded by A0A0L8RBG3_SACEU.
- H2O + phosphatidate (1-18:1, 2-16:1) → phosphate + diglyceride (1-18:1, 2-16:1) in the endoplasmic reticulum membrane. PA phosphatase (1-18:1, 2-16:1), ER membrane (EC 3.1.3.4), encoded by A0A0L8RDI1_SACEU.
- diglyceride (1-18:1, 2-16:1) + CDP-ethanolamine → H+ + CMP + phosphatidylethanolamine (1-18:1, 2-16:1) in the endoplasmic reticulum membrane. ethanolaminephosphotransferase (1-18:1, 2-16:1), ER membrane (EC 2.7.8.1, 2.7.8.2), encoded by A0A0L8RC70_SACEU or Saccharomyces_eubayanus@Seq_3668.